Dioxin degradation - Mycolicibacterium insubricum
KEGG pathway mij00621
Organism: Mycolicibacterium insubricum (Prokaryotes > Bacteria > Actinomycetota > Mycolicibacterium)
Projected from a reference pathway through KEGG orthologs, so not all of it need apply to this organism.
Class: Metabolism > Xenobiotics biodegradation and metabolism

[Reactions]
2-Hydroxy-2,4-pentadienoate => 4-Hydroxy-2-oxopentanoate. 2-Hydroxy-2,4-pentadienoate + H2O <=> 4-Hydroxy-2-oxopentanoate (R02601, EC 4.2.1.80). Catalysed by 2-keto-4-pentenoate hydratase: MINS_00200, MINS_43280.
4-Hydroxy-2-oxopentanoate => Pyruvate + Acetaldehyde. Acetaldehyde + Pyruvate <=> 4-Hydroxy-2-oxopentanoate (R00750, EC 4.1.3.39). Catalysed by 4-hydroxy 2-oxovalerate aldolase: bphI-2_1 (MINS_00180), bphI-2_2 (MINS_43250).
Acetaldehyde => Acetyl-CoA. Acetaldehyde + CoA + NAD+ <=> Acetyl-CoA + NADH + H+ (R00228, EC 1.2.1.10). Catalysed by acetaldehyde dehydrogenase: mhpF (MINS_00190), MINS_43260.
